A KEGG organism pathway
Organism: Microcystis aeruginosa (Prokaryotes > Bacteria > Cyanobacteriota > Microcystis)
Derived from the reference map by orthology, which does not show that the pathway is active here.

## Genes
* MAE_35860: hypothetical protein [K11003]
* MAE_54560: hemolysin secretion protein [K11003]
* MAE_35850: ABC-transporter ATP-binding protein [K11004]
* MAE_54550: ABC-transporter ATP-binding protein [K11004]
* secD (MAE_05630): protein-export membrane protein [K03072]
* secF (MAE_05650): protein-export membrane protein [K03074]
* secE (MAE_36600): preprotein translocase SecE subunit [K03073]
* secG (MAE_32350): preprotein translocase SecG subunit [K03075]
* secY (MAE_57250): preprotein translocase SecY subunit [K03076]
* oxaA (MAE_04020): inner membrane protein [K03217]
* secA (MAE_31960): preprotein translocase SecA subunit [K03070; EC 7.4.2.8]
* ftsY (MAE_04680): cell division protein [K03110]
* ffh (MAE_53680): signal recognition particle protein [K03106; EC 3.6.5.4]
* MAE_50440: twin-arginine translocation protein like [K03116]
* MAE_54010: putative TatA protein [K03116]
* tatC (MAE_32970): Sec-independent protein translocase [K03118]

Name of this pathway: Bacterial secretion system - Microcystis aeruginosa
KEGG pathway mar03070
Class: Environmental Information Processing > Membrane transport
